One subsystem of AGORA2 Collinsella aerofaciens ERR2230102, a genome-scale metabolic model of Collinsella aerofaciens ERR2230102, version 2.01: 92 reactions and 7 genes.

1. 10-methyl-undecanoyl-ACPmalonyl-[acyl-carrier-protein] C-acyltransferase (decarboxylating), EC 2.3.1.41
   10-methyl-undecanoyl-ACP + H+ + Malonyl-[acyl-carrier protein] => 12-methyl-3-oxo-tridecanoyl-ACP + acyl carrier protein + CO2  (cytosol)
   Genes: ERR2230102.contigs.RAST.CDS.1806 and ERR2230102.contigs.RAST.CDS.1801

2. 12-methyl-3-oxo-tridecanoyl-ACPNADP+ oxidoreductase, EC 1.1.1.100
   12-methyl-3-oxo-tridecanoyl-ACP + H+ + NADPH <=> 12-methyl-3-hydroxy-tridecanoyl-ACP + NADP+  (cytosol)
   Genes: ERR2230102.contigs.RAST.CDS.1802 or ERR2230102.contigs.RAST.CDS.347 or ERR2230102.contigs.RAST.CDS.387 or ERR2230102.contigs.RAST.CDS.1664 or ERR2230102.contigs.RAST.CDS.639

3. 12-methyl-tridecanoyl-ACPmalonyl-[acyl-carrier-protein] C-acyltransferase (decarboxylating), EC 2.3.1.41
   12-methyl-tridecanoyl-ACP + H+ + Malonyl-[acyl-carrier protein] => 14-methyl-3-oxo-pentadecanoyl-ACP + acyl carrier protein + CO2  (cytosol)
   Genes: ERR2230102.contigs.RAST.CDS.1801 and ERR2230102.contigs.RAST.CDS.1806

4. 14-methyl-3-oxo-pentadecanoyl-ACPNADP+ oxidoreductase, EC 1.1.1.100
   14-methyl-3-oxo-pentadecanoyl-ACP + H+ + NADPH <=> 14-methyl-3-hydroxy-pentadecanoyl-ACP + NADP+  (cytosol)
   Genes: ERR2230102.contigs.RAST.CDS.387 or ERR2230102.contigs.RAST.CDS.1802 or ERR2230102.contigs.RAST.CDS.347 or ERR2230102.contigs.RAST.CDS.639 or ERR2230102.contigs.RAST.CDS.1664

5. 2-methylpropionyl-ACPmalonyl-[acyl-carrier-protein] C-acyltransferase (decarboxylating), EC 2.3.1.41
   2-methylpropionyl-ACP,isobutyryl-ACP + H+ + Malonyl-[acyl-carrier protein] => 4-methyl-3-oxo-pentanoyl-ACP + acyl carrier protein + CO2  (cytosol)
   Genes: ERR2230102.contigs.RAST.CDS.1801 and ERR2230102.contigs.RAST.CDS.1806

6. 4-methyl-3-oxo-pentanoyl-ACPNADP+ oxidoreductase, EC 1.1.1.100
   4-methyl-3-oxo-pentanoyl-ACP + H+ + NADPH <=> 4-methyl-3-hydroxy-pentanoyl-ACP + NADP+  (cytosol)
   Genes: ERR2230102.contigs.RAST.CDS.639 or ERR2230102.contigs.RAST.CDS.1664 or ERR2230102.contigs.RAST.CDS.387 or ERR2230102.contigs.RAST.CDS.347 or ERR2230102.contigs.RAST.CDS.1802

7. 3-methylbutanoyl-ACPmalonyl-[acyl-carrier-protein] C-acyltransferase (decarboxylating), EC 2.3.1.41
   3-methylbutanoyl-ACP,isovaleryl-ACP + H+ + Malonyl-[acyl-carrier protein] => 5-methyl-3-oxo-hexanoyl-ACP + acyl carrier protein + CO2  (cytosol)
   Genes: ERR2230102.contigs.RAST.CDS.1806 and ERR2230102.contigs.RAST.CDS.1801

8. 5-methyl-3-oxo-hexanoyl-ACPNADP+ oxidoreductase, EC 1.1.1.100
   5-methyl-3-oxo-hexanoyl-ACP + H+ + NADPH <=> 5-methyl-3-hydroxy-hexanoyl-ACP + NADP+  (cytosol)
   Genes: ERR2230102.contigs.RAST.CDS.1664 or ERR2230102.contigs.RAST.CDS.639 or ERR2230102.contigs.RAST.CDS.347 or ERR2230102.contigs.RAST.CDS.1802 or ERR2230102.contigs.RAST.CDS.387

9. 5-methyl-3-hydroxy-hexanoyl-ACP hydro-lyase, EC 4.2.1.59
   5-methyl-3-hydroxy-hexanoyl-ACP => 5-methyl-trans-hex-2-enoyl-ACP + H2O  (cytosol)

10. 5-methyl-trans-hex-2-enoyl-ACPNAD+ oxidoreductase (A-specific), EC 1.3.1.9
   5-methyl-trans-hex-2-enoyl-ACP + H+ + NADH => 5-methyl-hexanoyl-ACP + NAD+  (cytosol)

11. 5-methyl-hexanoyl-ACPmalonyl-[acyl-carrier-protein] C-acyltransferase (decarboxylating), EC 2.3.1.41
   5-methyl-hexanoyl-ACP + H+ + Malonyl-[acyl-carrier protein] => 7-methyl-3-oxo-octanoyl-ACP + acyl carrier protein + CO2  (cytosol)
   Genes: ERR2230102.contigs.RAST.CDS.1801 and ERR2230102.contigs.RAST.CDS.1806

12. 7-methyl-3-oxo-octanoyl-ACPNADP+ oxidoreductase, EC 1.1.1.100
   7-methyl-3-oxo-octanoyl-ACP + H+ + NADPH <=> 7-methyl-3-hydroxy-octanoyl-ACP + NADP+  (cytosol)
   Genes: ERR2230102.contigs.RAST.CDS.639 or ERR2230102.contigs.RAST.CDS.1664 or ERR2230102.contigs.RAST.CDS.387 or ERR2230102.contigs.RAST.CDS.1802 or ERR2230102.contigs.RAST.CDS.347

13. 7-methyl-3-hydroxy-octanoyl-ACP hydro-lyase, EC 4.2.1.59
   7-methyl-3-hydroxy-octanoyl-ACP => 7-methyl-trans-oct-2-enoyl-ACP + H2O  (cytosol)

14. 7-methyl-trans-oct-2-enoyl-ACPNAD+ oxidoreductase (A-specific), EC 1.3.1.9
   7-methyl-trans-oct-2-enoyl-ACP + H+ + NADH => 7-methyl-octanoyl-ACP + NAD+  (cytosol)

15. 7-methyl-octanoyl-ACPmalonyl-[acyl-carrier-protein] C-acyltransferase (decarboxylating), EC 2.3.1.41
   7-methyl-octanoyl-ACP + H+ + Malonyl-[acyl-carrier protein] => 9-methyl-3-oxo-decanoyl-ACP + acyl carrier protein + CO2  (cytosol)
   Genes: ERR2230102.contigs.RAST.CDS.1801 and ERR2230102.contigs.RAST.CDS.1806

16. 9-methyl-3-oxo-decanoyl-ACPNADP+ oxidoreductase, EC 1.1.1.100
   9-methyl-3-oxo-decanoyl-ACP + H+ + NADPH <=> 9-methyl-3-hydroxy-decanoyl-ACP + NADP+  (cytosol)
   Genes: ERR2230102.contigs.RAST.CDS.387 or ERR2230102.contigs.RAST.CDS.347 or ERR2230102.contigs.RAST.CDS.1802 or ERR2230102.contigs.RAST.CDS.639 or ERR2230102.contigs.RAST.CDS.1664

17. 9-methyl-3-hydroxy-decanoyl-ACP hydro-lyase, EC 4.2.1.59
   9-methyl-3-hydroxy-decanoyl-ACP => 9-methyl-trans-dec-2-enoyl-ACP + H2O  (cytosol)

18. 9-methyl-trans-dec-2-enoyl-ACPNAD+ oxidoreductase (A-specific), EC 1.3.1.9
   9-methyl-trans-dec-2-enoyl-ACP + H+ + NADH => 9-methyl-decanoyl-ACP + NAD+  (cytosol)

19. 9-methyl-decanoyl-ACPmalonyl-[acyl-carrier-protein] C-acyltransferase (decarboxylating), EC 2.3.1.41
   9-methyl-decanoyl-ACP + H+ + Malonyl-[acyl-carrier protein] => 11-methyl-3-oxo-dodecanoyl-ACP + acyl carrier protein + CO2  (cytosol)
   Genes: ERR2230102.contigs.RAST.CDS.1801 and ERR2230102.contigs.RAST.CDS.1806

20. 11-methyl-3-oxo-dodecanoyl-ACPNADP+ oxidoreductase, EC 1.1.1.100
   11-methyl-3-oxo-dodecanoyl-ACP + H+ + NADPH <=> 11-methyl-3-hydroxy-dodecanoyl-ACP + NADP+  (cytosol)
   Genes: ERR2230102.contigs.RAST.CDS.639 or ERR2230102.contigs.RAST.CDS.1664 or ERR2230102.contigs.RAST.CDS.387 or ERR2230102.contigs.RAST.CDS.347 or ERR2230102.contigs.RAST.CDS.1802

21. 11-methyl-3-hydroxy-dodecanoyl-ACP hydro-lyase, EC 4.2.1.59
   11-methyl-3-hydroxy-dodecanoyl-ACP => 11-methyl-trans-dodec-2-enoyl-ACP + H2O  (cytosol)

22. 11-methyl-trans-dodec-2-enoyl-ACPNAD+ oxidoreductase (A-specific), EC 1.3.1.9
   11-methyl-trans-dodec-2-enoyl-ACP + H+ + NADH => 11-methyl-dodecanoyl-ACP + NAD+  (cytosol)

23. 11-methyl-dodecanoyl-ACPmalonyl-[acyl-carrier-protein] C-acyltransferase (decarboxylating), EC 2.3.1.41
   11-methyl-dodecanoyl-ACP + H+ + Malonyl-[acyl-carrier protein] => 13-methyl-3-oxo-tetra-decanoyl-ACP + acyl carrier protein + CO2  (cytosol)
   Genes: ERR2230102.contigs.RAST.CDS.1806 and ERR2230102.contigs.RAST.CDS.1801

24. 13-methyl-3-oxo-tetra-decanoyl-ACPNADP+ oxidoreductase, EC 1.1.1.100
   13-methyl-3-oxo-tetra-decanoyl-ACP + H+ + NADPH <=> 13-methyl-3-hydroxy-tetra-decanoyl-ACP + NADP+  (cytosol)
   Genes: ERR2230102.contigs.RAST.CDS.1664 or ERR2230102.contigs.RAST.CDS.639 or ERR2230102.contigs.RAST.CDS.347 or ERR2230102.contigs.RAST.CDS.1802 or ERR2230102.contigs.RAST.CDS.387

25. 13-methyl-3-hydroxy-tetra-decanoyl-ACP hydro-lyase, EC 4.2.1.59
   13-methyl-3-hydroxy-tetra-decanoyl-ACP => 13-methyl-trans-tetra-dec-2-enoyl-ACP + H2O  (cytosol)

26. 13-methyl-trans-tetra-dec-2-enoyl-ACPNAD+ oxidoreductase (A-specific), EC 1.3.1.9
   13-methyl-trans-tetra-dec-2-enoyl-ACP + H+ + NADH => 13-methyl-tetra-decanoyl-ACP + NAD+  (cytosol)

27. 13-methyl-tetra-decanoyl-ACPmalonyl-[acyl-carrier-protein] C-acyltransferase (decarboxylating), EC 2.3.1.41
   13-methyl-tetra-decanoyl-ACP + H+ + Malonyl-[acyl-carrier protein] => 15-methyl-3-oxo-hexa-decanoyl-ACP + acyl carrier protein + CO2  (cytosol)
   Genes: ERR2230102.contigs.RAST.CDS.1806 and ERR2230102.contigs.RAST.CDS.1801

28. 15-methyl-3-oxo-hexa-decanoyl-ACPNADP+ oxidoreductase, EC 1.1.1.100
   15-methyl-3-oxo-hexa-decanoyl-ACP + H+ + NADPH <=> 15-methyl-3-hydroxy-hexa-decanoyl-ACP + NADP+  (cytosol)
   Genes: ERR2230102.contigs.RAST.CDS.387 or ERR2230102.contigs.RAST.CDS.1802 or ERR2230102.contigs.RAST.CDS.347 or ERR2230102.contigs.RAST.CDS.639 or ERR2230102.contigs.RAST.CDS.1664

29. 15-methyl-3-hydroxy-hexa-decanoyl-ACP hydro-lyase, EC 4.2.1.59
   15-methyl-3-hydroxy-hexa-decanoyl-ACP => 15-methyl-trans-hexa-dec-2-enoyl-ACP + H2O  (cytosol)

30. 15-methyl-trans-hexa-dec-2-enoyl-ACPNAD+ oxidoreductase (A-specific), EC 1.3.1.9
   15-methyl-trans-hexa-dec-2-enoyl-ACP + H+ + NADH => 15-methyl-hexa-decanoyl-ACP + NAD+  (cytosol)

31. 4-methyl-3-oxo-hexanoyl-ACPmalonyl-[acyl-carrier-protein] C-acyltransferase (decarboxylating), EC 2.3.1.41
   2-methylbutanoyl-ACP,2-methylbutyryl-ACP + H+ + Malonyl-[acyl-carrier protein] => 4-methyl-3-oxo-hexanoyl-ACP + acyl carrier protein + CO2  (cytosol)
   Genes: ERR2230102.contigs.RAST.CDS.1806 and ERR2230102.contigs.RAST.CDS.1801

32. 4-methyl-3-oxo-hexanoyl-ACPNADP+ oxidoreductase, EC 1.1.1.100
   4-methyl-3-oxo-hexanoyl-ACP + H+ + NADPH <=> 4-methyl-3-hydroxy-hexanoyl-ACP + NADP+  (cytosol)
   Genes: ERR2230102.contigs.RAST.CDS.347 or ERR2230102.contigs.RAST.CDS.1802 or ERR2230102.contigs.RAST.CDS.387 or ERR2230102.contigs.RAST.CDS.1664 or ERR2230102.contigs.RAST.CDS.639

33. 4-methyl-3-hydroxy-hexanoyl-ACP hydro-lyase, EC 4.2.1.59
   4-methyl-3-hydroxy-hexanoyl-ACP => 4-methyl-trans-hex-2-enoyl-ACP + H2O  (cytosol)

34. 4-methyl-trans-hex-2-enoyl-ACPNAD+ oxidoreductase (A-specific), EC 1.3.1.9
   4-methyl-trans-hex-2-enoyl-ACP + H+ + NADH => 4-methyl-hexanoyl-ACP + NAD+  (cytosol)

35. 4-methyl-hexanoyl-ACPmalonyl-[acyl-carrier-protein] C-acyltransferase (decarboxylating), EC 2.3.1.41
   4-methyl-hexanoyl-ACP + H+ + Malonyl-[acyl-carrier protein] => 6-methyl-3-oxo-octanoyl-ACP + acyl carrier protein + CO2  (cytosol)
   Genes: ERR2230102.contigs.RAST.CDS.1801 and ERR2230102.contigs.RAST.CDS.1806

36. 6-methyl-3-oxo-octanoyl-ACPNADP+ oxidoreductase, EC 1.1.1.100
   6-methyl-3-oxo-octanoyl-ACP + H+ + NADPH <=> 6-methyl-3-hydroxy-octanoyl-ACP + NADP+  (cytosol)
   Genes: ERR2230102.contigs.RAST.CDS.347 or ERR2230102.contigs.RAST.CDS.1802 or ERR2230102.contigs.RAST.CDS.387 or ERR2230102.contigs.RAST.CDS.1664 or ERR2230102.contigs.RAST.CDS.639

37. 6-methyl-3-hydroxy-octanoyl-ACP hydro-lyase, EC 4.2.1.59
   6-methyl-3-hydroxy-octanoyl-ACP => 6-methyl-trans-oct-2-enoyl-ACP + H2O  (cytosol)

38. 6-methyl-trans-oct-2-enoyl-ACPNAD+ oxidoreductase (A-specific), EC 1.3.1.9
   6-methyl-trans-oct-2-enoyl-ACP + H+ + NADH => 6-methyl-octanoyl-ACP + NAD+  (cytosol)

39. 6-methyl-octanoyl-ACPmalonyl-[acyl-carrier-protein] C-acyltransferase (decarboxylating), EC 2.3.1.41
   6-methyl-octanoyl-ACP + H+ + Malonyl-[acyl-carrier protein] => 8-methyl-3-oxo-decanoyl-ACP + acyl carrier protein + CO2  (cytosol)
   Genes: ERR2230102.contigs.RAST.CDS.1806 and ERR2230102.contigs.RAST.CDS.1801

40. 8-methyl-3-oxo-decanoyl-ACPNADP+ oxidoreductase, EC 1.1.1.100
   8-methyl-3-oxo-decanoyl-ACP + H+ + NADPH <=> 8-methyl-3-hydroxy-decanoyl-ACP + NADP+  (cytosol)
   Genes: ERR2230102.contigs.RAST.CDS.639 or ERR2230102.contigs.RAST.CDS.1664 or ERR2230102.contigs.RAST.CDS.387 or ERR2230102.contigs.RAST.CDS.1802 or ERR2230102.contigs.RAST.CDS.347

41. 8-methyl-3-hydroxy-decanoyl-ACP hydro-lyase, EC 4.2.1.59
   8-methyl-3-hydroxy-decanoyl-ACP => 8-methyl-trans-dec-2-enoyl-ACP + H2O  (cytosol)

42. 8-methyl-trans-dec-2-enoyl-ACPNAD+ oxidoreductase (A-specific), EC 1.3.1.9
   8-methyl-trans-dec-2-enoyl-ACP + H+ + NADH => 8-methyl-decanoyl-ACP + NAD+  (cytosol)

43. 8-methyl-decanoyl-ACPmalonyl-[acyl-carrier-protein] C-acyltransferase (decarboxylating), EC 2.3.1.41
   8-methyl-decanoyl-ACP + H+ + Malonyl-[acyl-carrier protein] => 10-methyl-3-oxo-dodecanoyl-ACP + acyl carrier protein + CO2  (cytosol)
   Genes: ERR2230102.contigs.RAST.CDS.1801 and ERR2230102.contigs.RAST.CDS.1806

44. 10-methyl-3-oxo-dodecanoyl-ACPNADP+ oxidoreductase, EC 1.1.1.100
   10-methyl-3-oxo-dodecanoyl-ACP + H+ + NADPH <=> 10-methyl-3-hydroxy-dodecanoyl-ACP + NADP+  (cytosol)
   Genes: ERR2230102.contigs.RAST.CDS.1802 or ERR2230102.contigs.RAST.CDS.347 or ERR2230102.contigs.RAST.CDS.387 or ERR2230102.contigs.RAST.CDS.1664 or ERR2230102.contigs.RAST.CDS.639

45. 10-methyl-3-hydroxy-dodecanoyl-ACP hydro-lyase, EC 4.2.1.59
   10-methyl-3-hydroxy-dodecanoyl-ACP => 10-methyl-trans-dodec-2-enoyl-ACP + H2O  (cytosol)

46. 10-methyl-trans-dodec-2-enoyl-ACPNAD+ oxidoreductase (A-specific), EC 1.3.1.9
   10-methyl-trans-dodec-2-enoyl-ACP + H+ + NADH => 10-methyl-dodecanoyl-ACP + NAD+  (cytosol)

47. 10-methyl-dodecanoyl-ACPmalonyl-[acyl-carrier-protein] C-acyltransferase (decarboxylating), EC 2.3.1.41
   10-methyl-dodecanoyl-ACP + H+ + Malonyl-[acyl-carrier protein] => 12-methyl-3-oxo-tetra-decanoyl-ACP + acyl carrier protein + CO2  (cytosol)
   Genes: ERR2230102.contigs.RAST.CDS.1801 and ERR2230102.contigs.RAST.CDS.1806

48. 12-methyl-3-oxo-tetra-decanoyl-ACPNADP+ oxidoreductase, EC 1.1.1.100
   12-methyl-3-oxo-tetra-decanoyl-ACP + H+ + NADPH <=> 12-methyl-3-hydroxy-tetra-decanoyl-ACP + NADP+  (cytosol)
   Genes: ERR2230102.contigs.RAST.CDS.387 or ERR2230102.contigs.RAST.CDS.347 or ERR2230102.contigs.RAST.CDS.1802 or ERR2230102.contigs.RAST.CDS.639 or ERR2230102.contigs.RAST.CDS.1664

49. 12-methyl-3-hydroxy-tetra-decanoyl-ACP hydro-lyase, EC 4.2.1.59
   12-methyl-3-hydroxy-tetra-decanoyl-ACP => 12-methyl-trans-tetra-dec-2-enoyl-ACP + H2O  (cytosol)

50. 12-methyl-trans-tetra-dec-2-enoyl-ACPNAD+ oxidoreductase (A-specific), EC 1.3.1.9
   12-methyl-trans-tetra-dec-2-enoyl-ACP + H+ + NADH => 12-methyl-tetra-decanoyl-ACP + NAD+  (cytosol)

51. 12-methyl-tetra-decanoyl-ACPmalonyl-[acyl-carrier-protein] C-acyltransferase (decarboxylating), EC 2.3.1.41
   12-methyl-tetra-decanoyl-ACP + H+ + Malonyl-[acyl-carrier protein] => 14-methyl-3-oxo-hexa-decanoyl-ACP + acyl carrier protein + CO2  (cytosol)
   Genes: ERR2230102.contigs.RAST.CDS.1801 and ERR2230102.contigs.RAST.CDS.1806

52. 14-methyl-3-oxo-hexa-decanoyl-ACPNADP+ oxidoreductase, EC 1.1.1.100
   14-methyl-3-oxo-hexa-decanoyl-ACP + H+ + NADPH <=> 14-methyl-3-hydroxy-hexa-decanoyl-ACP + NADP+  (cytosol)
   Genes: ERR2230102.contigs.RAST.CDS.639 or ERR2230102.contigs.RAST.CDS.1664 or ERR2230102.contigs.RAST.CDS.387 or ERR2230102.contigs.RAST.CDS.1802 or ERR2230102.contigs.RAST.CDS.347

53. 14-methyl-3-hydroxy-hexa-decanoyl-ACP hydro-lyase, EC 4.2.1.59
   14-methyl-3-hydroxy-hexa-decanoyl-ACP => 14-methyl-trans-hexa-dec-2-enoyl-ACP + H2O  (cytosol)

54. 14-methyl-trans-hexa-dec-2-enoyl-ACPNAD+ oxidoreductase (A-specific), EC 1.3.1.9
   14-methyl-trans-hexa-dec-2-enoyl-ACP + H+ + NADH => 14-methyl-hexa-decanoyl-ACP + NAD+  (cytosol)

55. 4-methyl-pentanoyl-ACPmalonyl-[acyl-carrier-protein] C-acyltransferase (decarboxylating), EC 2.3.1.41
   4-methyl-pentanoyl-ACP + H+ + Malonyl-[acyl-carrier protein] => 6-methyl-3-oxo-heptanoyl-ACP + acyl carrier protein + CO2  (cytosol)
   Genes: ERR2230102.contigs.RAST.CDS.1801 and ERR2230102.contigs.RAST.CDS.1806

56. 6-methyl-3-oxo-heptanoyl-ACPNADP+ oxidoreductase, EC 1.1.1.100
   6-methyl-3-oxo-heptanoyl-ACP + H+ + NADPH <=> 6-methyl-3-hydroxy-heptanoyl-ACP + NADP+  (cytosol)
   Genes: ERR2230102.contigs.RAST.CDS.1664 or ERR2230102.contigs.RAST.CDS.639 or ERR2230102.contigs.RAST.CDS.347 or ERR2230102.contigs.RAST.CDS.1802 or ERR2230102.contigs.RAST.CDS.387

57. 6-methyl-heptanoyl-ACPmalonyl-[acyl-carrier-protein] C-acyltransferase (decarboxylating), EC 2.3.1.41
   6-methyl-heptanoyl-ACP + H+ + Malonyl-[acyl-carrier protein] => 8-methyl-3-oxo-nonanoyl-ACP + acyl carrier protein + CO2  (cytosol)
   Genes: ERR2230102.contigs.RAST.CDS.1806 and ERR2230102.contigs.RAST.CDS.1801

58. 8-methyl-3-oxo-nonanoyl-ACPNADP+ oxidoreductase, EC 1.1.1.100
   8-methyl-3-oxo-nonanoyl-ACP + H+ + NADPH <=> 8-methyl-3-hydroxy-nonanoyl-ACP + NADP+  (cytosol)
   Genes: ERR2230102.contigs.RAST.CDS.387 or ERR2230102.contigs.RAST.CDS.347 or ERR2230102.contigs.RAST.CDS.1802 or ERR2230102.contigs.RAST.CDS.639 or ERR2230102.contigs.RAST.CDS.1664

59. 8-methyl-nonanoyl-ACPmalonyl-[acyl-carrier-protein] C-acyltransferase (decarboxylating), EC 2.3.1.41
   8-methyl-nonanoyl-ACP + H+ + Malonyl-[acyl-carrier protein] => 10-methyl-3-oxo-undecanoyl-ACP + acyl carrier protein + CO2  (cytosol)
   Genes: ERR2230102.contigs.RAST.CDS.1801 and ERR2230102.contigs.RAST.CDS.1806

60. 10-methyl-3-oxo-undecanoyl-ACPNADP+ oxidoreductase, EC 1.1.1.100
   10-methyl-3-oxo-undecanoyl-ACP + H+ + NADPH <=> 10-methyl-3-hydroxy-undecanoyl-ACP + NADP+  (cytosol)
   Genes: ERR2230102.contigs.RAST.CDS.1664 or ERR2230102.contigs.RAST.CDS.639 or ERR2230102.contigs.RAST.CDS.347 or ERR2230102.contigs.RAST.CDS.1802 or ERR2230102.contigs.RAST.CDS.387

61. beta-ketoacyl-ACP synthase, EC 2.3.1.41
   Acetyl-ACP + H+ + Malonyl-[acyl-carrier protein] => acyl carrier protein + Acetoacetyl-ACP + CO2  (cytosol)
   Genes: ERR2230102.contigs.RAST.CDS.1801 and ERR2230102.contigs.RAST.CDS.1806

62. 3-oxoacyl-[acyl-carrier-protein] reductase (n-C4:0), EC 1.1.1.100
   Acetoacetyl-ACP + H+ + NADPH <=> (3R)-3-Hydroxyacyl-[acyl-carrier protein] + NADP+  (cytosol)
   Genes: ERR2230102.contigs.RAST.CDS.387 or ERR2230102.contigs.RAST.CDS.1802 or ERR2230102.contigs.RAST.CDS.347 or ERR2230102.contigs.RAST.CDS.639 or ERR2230102.contigs.RAST.CDS.1664

63. 3-hydroxyacyl-[acyl-carrier-protein] dehydratase (n-C4:0), EC 4.2.1.59
   (3R)-3-Hydroxyacyl-[acyl-carrier protein] => But-2-enoyl-[acyl-carrier protein] + H2O  (cytosol)

64. enoyl-[acyl-carrier-protein] reductase (NADH) (n-C4:0), EC 1.3.1.9
   But-2-enoyl-[acyl-carrier protein] + H+ + NADH => Butyryl-ACP (n-C4:0ACP) + NAD+  (cytosol)

65. 3-oxoacyl-[acyl-carrier-protein] synthase (n-C6:0), EC 2.3.1.41
   Butyryl-ACP (n-C4:0ACP) + H+ + Malonyl-[acyl-carrier protein] => 3-Oxohexanoyl-[acyl-carrier protein] + acyl carrier protein + CO2  (cytosol)
   Genes: ERR2230102.contigs.RAST.CDS.1806 and ERR2230102.contigs.RAST.CDS.1801

66. 3-oxoacyl-[acyl-carrier-protein] reductase (n-C6:0), EC 1.1.1.100
   3-Oxohexanoyl-[acyl-carrier protein] + H+ + NADPH <=> (R)-3-Hydroxyhexanoyl-[acyl-carrier protein] + NADP+  (cytosol)
   Genes: ERR2230102.contigs.RAST.CDS.1802 or ERR2230102.contigs.RAST.CDS.347 or ERR2230102.contigs.RAST.CDS.387 or ERR2230102.contigs.RAST.CDS.1664 or ERR2230102.contigs.RAST.CDS.639

67. 3-hydroxyacyl-[acyl-carrier-protein] dehydratase (n-C6:0), EC 4.2.1.59
   (R)-3-Hydroxyhexanoyl-[acyl-carrier protein] => H2O + trans-Hex-2-enoyl-[acyl-carrier protein]  (cytosol)

68. enoyl-[acyl-carrier-protein] reductase (NADH) (n-C6:0), EC 1.3.1.9
   H+ + NADH + trans-Hex-2-enoyl-[acyl-carrier protein] => Hexanoyl-ACP (n-C6:0ACP) + NAD+  (cytosol)

69. 3-oxoacyl-[acyl-carrier-protein] synthase (n-C8:0), EC 2.3.1.41
   H+ + Hexanoyl-ACP (n-C6:0ACP) + Malonyl-[acyl-carrier protein] => 3-Oxooctanoyl-[acyl-carrier protein] + acyl carrier protein + CO2  (cytosol)
   Genes: ERR2230102.contigs.RAST.CDS.1806 and ERR2230102.contigs.RAST.CDS.1801

70. 3-oxoacyl-[acyl-carrier-protein] reductase (n-C8:0), EC 1.1.1.100
   3-Oxooctanoyl-[acyl-carrier protein] + H+ + NADPH <=> (R)-3-Hydroxyoctanoyl-[acyl-carrier protein] + NADP+  (cytosol)
   Genes: ERR2230102.contigs.RAST.CDS.347 or ERR2230102.contigs.RAST.CDS.1802 or ERR2230102.contigs.RAST.CDS.387 or ERR2230102.contigs.RAST.CDS.1664 or ERR2230102.contigs.RAST.CDS.639

71. 3-hydroxyacyl-[acyl-carrier-protein] dehydratase (n-C8:0), EC 4.2.1.59
   (R)-3-Hydroxyoctanoyl-[acyl-carrier protein] => H2O + trans-Oct-2-enoyl-[acyl-carrier protein]  (cytosol)

72. enoyl-[acyl-carrier-protein] reductase (NADH) (n-C8:0), EC 1.3.1.9
   H+ + NADH + trans-Oct-2-enoyl-[acyl-carrier protein] => NAD+ + Octanoyl-ACP (n-C8:0ACP)  (cytosol)

73. 3-oxoacyl-[acyl-carrier-protein] synthase (n-C10:0), EC 2.3.1.41
   H+ + Malonyl-[acyl-carrier protein] + Octanoyl-ACP (n-C8:0ACP) => 3-Oxodecanoyl-[acyl-carrier protein] + acyl carrier protein + CO2  (cytosol)
   Genes: ERR2230102.contigs.RAST.CDS.1801 and ERR2230102.contigs.RAST.CDS.1806

74. 3-oxoacyl-[acyl-carrier-protein] reductase (n-C10:0), EC 1.1.1.100
   3-Oxodecanoyl-[acyl-carrier protein] + H+ + NADPH <=> (R)-3-Hydroxydecanoyl-[acyl-carrier protein] + NADP+  (cytosol)
   Genes: ERR2230102.contigs.RAST.CDS.1664 or ERR2230102.contigs.RAST.CDS.639 or ERR2230102.contigs.RAST.CDS.1802 or ERR2230102.contigs.RAST.CDS.347 or ERR2230102.contigs.RAST.CDS.387

75. 3-hydroxyacyl-[acyl-carrier-protein] dehydratase (n-C10:0), EC 4.2.1.59
   (R)-3-Hydroxydecanoyl-[acyl-carrier protein] => H2O + trans-Dec-2-enoyl-[acyl-carrier protein]  (cytosol)

76. enoyl-[acyl-carrier-protein] reductase (NADH) (n-C10:0), EC 1.3.1.9
   H+ + NADH + trans-Dec-2-enoyl-[acyl-carrier protein] => Decanoyl-ACP (n-C10:0ACP) + NAD+  (cytosol)

77. 3-oxoacyl-[acyl-carrier-protein] synthase (n-C12:0), EC 2.3.1.41
   Decanoyl-ACP (n-C10:0ACP) + H+ + Malonyl-[acyl-carrier protein] => 3-Oxododecanoyl-[acyl-carrier protein] + acyl carrier protein + CO2  (cytosol)
   Genes: ERR2230102.contigs.RAST.CDS.1801 and ERR2230102.contigs.RAST.CDS.1806

78. 3-oxoacyl-[acyl-carrier-protein] reductase (n-C12:0), EC 1.1.1.100
   3-Oxododecanoyl-[acyl-carrier protein] + H+ + NADPH <=> (R)-3-Hydroxydodecanoyl-[acyl-carrier protein] + NADP+  (cytosol)
   Genes: ERR2230102.contigs.RAST.CDS.1802 or ERR2230102.contigs.RAST.CDS.347 or ERR2230102.contigs.RAST.CDS.387 or ERR2230102.contigs.RAST.CDS.1664 or ERR2230102.contigs.RAST.CDS.639

79. 3-hydroxyacyl-[acyl-carrier-protein] dehydratase (n-C12:0), EC 4.2.1.59
   (R)-3-Hydroxydodecanoyl-[acyl-carrier protein] => H2O + trans-Dodec-2-enoyl-[acyl-carrier protein]  (cytosol)

80. enoyl-[acyl-carrier-protein] reductase (NADH) (n-C12:0), EC 1.3.1.9
   H+ + NADH + trans-Dodec-2-enoyl-[acyl-carrier protein] => Dodecanoyl-ACP (n-C12:0ACP) + NAD+  (cytosol)

81. 3-oxoacyl-[acyl-carrier-protein] synthase (n-C14:0), EC 2.3.1.41
   Dodecanoyl-ACP (n-C12:0ACP) + H+ + Malonyl-[acyl-carrier protein] => 3-Oxotetradecanoyl-[acyl-carrier protein] + acyl carrier protein + CO2  (cytosol)
   Genes: ERR2230102.contigs.RAST.CDS.1801 and ERR2230102.contigs.RAST.CDS.1806

82. 3-oxoacyl-[acyl-carrier-protein] reductase (n-C14:0), EC 1.1.1.100
   3-Oxotetradecanoyl-[acyl-carrier protein] + H+ + NADPH <=> (R)-3-Hydroxytetradecanoyl-[acyl-carrier protein] + NADP+  (cytosol)
   Genes: ERR2230102.contigs.RAST.CDS.1802 or ERR2230102.contigs.RAST.CDS.347 or ERR2230102.contigs.RAST.CDS.387 or ERR2230102.contigs.RAST.CDS.1664 or ERR2230102.contigs.RAST.CDS.639

83. 3-hydroxyacyl-[acyl-carrier-protein] dehydratase (n-C14:0), EC 4.2.1.59
   (R)-3-Hydroxytetradecanoyl-[acyl-carrier protein] => H2O + trans-Tetradec-2-enoyl-[acyl-carrier protein]  (cytosol)

84. enoyl-[acyl-carrier-protein] reductase (NADH) (n-C14:0), EC 1.3.1.9
   H+ + NADH + trans-Tetradec-2-enoyl-[acyl-carrier protein] => Myristoyl-ACP (n-C14:0ACP) + NAD+  (cytosol)

85. 3-oxoacyl-[acyl-carrier-protein] synthase (n-C16:0), EC 2.3.1.41
   H+ + Malonyl-[acyl-carrier protein] + Myristoyl-ACP (n-C14:0ACP) => 3-Oxohexadecanoyl-[acyl-carrier protein] + acyl carrier protein + CO2  (cytosol)
   Genes: ERR2230102.contigs.RAST.CDS.1801 and ERR2230102.contigs.RAST.CDS.1806

86. 3-oxoacyl-[acyl-carrier-protein] reductase (n-C16:0), EC 1.1.1.100
   3-Oxohexadecanoyl-[acyl-carrier protein] + H+ + NADPH <=> R-3-hydroxypalmitoyl-[acyl-carrier protein] + NADP+  (cytosol)
   Genes: ERR2230102.contigs.RAST.CDS.387 or ERR2230102.contigs.RAST.CDS.347 or ERR2230102.contigs.RAST.CDS.1802 or ERR2230102.contigs.RAST.CDS.639 or ERR2230102.contigs.RAST.CDS.1664

87. 3-hydroxyacyl-[acyl-carrier-protein] dehydratase (n-C16:0), EC 4.2.1.59
   R-3-hydroxypalmitoyl-[acyl-carrier protein] => H2O + trans-Hexadec-2-enoyl-[acyl-carrier protein]  (cytosol)

88. enoyl-[acyl-carrier-protein] reductase (NADH) (n-C16:0), EC 1.3.1.9
   H+ + NADH + trans-Hexadec-2-enoyl-[acyl-carrier protein] => NAD+ + Palmitoyl-ACP (n-C16:0ACP)  (cytosol)

89. 3-oxoacyl-[acyl-carrier-protein] synthase (n-C18:0), EC 2.3.1.41
   H+ + Malonyl-[acyl-carrier protein] + Palmitoyl-ACP (n-C16:0ACP) => 3-Oxooctadecanoyl-[acyl-carrier protein] + acyl carrier protein + CO2  (cytosol)
   Genes: ERR2230102.contigs.RAST.CDS.1806 and ERR2230102.contigs.RAST.CDS.1801

90. 3-oxoacyl-[acyl-carrier-protein] reductase (n-C18:0), EC 1.1.1.100
   3-Oxooctadecanoyl-[acyl-carrier protein] + H+ + NADPH <=> (R)-3-Hydroxyoctadecanoyl-[acyl-carrier protein] + NADP+  (cytosol)
   Genes: ERR2230102.contigs.RAST.CDS.1802 or ERR2230102.contigs.RAST.CDS.347 or ERR2230102.contigs.RAST.CDS.387 or ERR2230102.contigs.RAST.CDS.1664 or ERR2230102.contigs.RAST.CDS.639

91. 3-hydroxyacyl-[acyl-carrier-protein] dehydratase (n-C18:0), EC 4.2.1.59
   (R)-3-Hydroxyoctadecanoyl-[acyl-carrier protein] => H2O + trans-octadec-2-enoyl-[acyl-carrier protein]  (cytosol)

92. enoyl-[acyl-carrier-protein] reductase (NADH) (n-C18:0), EC 1.3.1.9
   H+ + NADH + trans-octadec-2-enoyl-[acyl-carrier protein] => NAD+ + Octadecanoyl-ACP (n-C18:0ACP)  (cytosol)

Genes: ERR2230102.contigs.RAST.CDS.1664, ERR2230102.contigs.RAST.CDS.639, ERR2230102.contigs.RAST.CDS.1802, ERR2230102.contigs.RAST.CDS.347, ERR2230102.contigs.RAST.CDS.387, ERR2230102.contigs.RAST.CDS.1801, ERR2230102.contigs.RAST.CDS.1806

Subsystem: Fatty acid synthesis